Organism: Leucobacter luti. Proteins placed by automatic annotation (unreviewed entries).

Sub-pathway: L-kynurenine from L-tryptophan
Step 1 of 2: tryptophan 2,3-dioxygenase (EC 1.13.11.11). Genes: kynA (EDF62_2587, A0A4R6RVD3), kynA (EV139_2575, A0A4V6MC03)
  L-tryptophan + O2 = N-formyl-L-kynurenine [RHEA:24536]

Pathway: L-tryptophan degradation via kynurenine pathway (amino-acid degradation) in Leucobacter luti.
